A KEGG organism pathway
Organism: Cryptococcus gattii (Eukaryotes > Fungi > Basidiomycetes > Tremellomycetes)
Derived from the reference map by orthology, which does not show that the pathway is active here.

Genes
  CGB_I2410C: poly(A)+ mRNA-nucleus export-related protein [K18723]
  CGB_H2620C: ATP-dependent RNA helicase [K18655; EC 5.6.2.7]
  CGB_M1070W: component of the nuclear pore complex required for polyadenylated RNA export; Gle2p [K14298]
  CGB_B6550C: nucleoporin nup189 [K14297]
  CGB_D5770W: ran GTPase activator [K14319]
  CGB_H3230W: ubiquitin-conjugating enzyme [K10577]
  CGB_D4240C: hypothetical protein [K14303]
  CGB_A2070C: hypothetical protein [K14304]
  CGB_H4680C: vesicle budding-related protein [K14004]
  CGB_H5420C: nuclear pore complex protein [K14301]
  CGB_H0250C: hypothetical protein [K14300]
  CGB_B9440C: nuclear pore protein seh1 [K14299]
  CGB_D5790W: hypothetical protein [K14306]
  CGB_A4070W: hypothetical protein [K14307]
  CGB_D8520C: hypothetical protein [K14308]
  CGB_E0120C: structural constituent of nuclear pore [K14310]
  CGB_F4320C: hypothetical protein [K14311]
  CGB_D3510C: hypothetical protein [K14312]
  CGB_C6440C: nucleoporin-interacting protein NIC96 [K14309]
  CGB_D4160W: hypothetical protein [K14315]
  CGB_C0470W: hypothetical protein [K18725]
  CGB_C5620C: endoplasmic reticulum protein [K20724]
  CGB_N0040C: protein-nucleus import-related protein [K09291]
  CGB_B2310C: hypothetical protein [K18722]
  CGB_A7240C: nucleoporin nsp1 [K18721]
  CGB_D7790C: importin alpha subunit [K15042]
  CGB_D3390C: importin subunit beta-1 [K14293]
  CGB_E1240W: importin beta-2 subunit [K18752]
  nuclear import receptor (CGB_N0130W): Mtr10p [K15436]
  CGB_F5400C: importin beta-4 subunit [K20221]
  CGB_E4370W: protein carrier [K20222]
  CGB_D0370: hypothetical protein [K20224]
  CGB_L1500W: hypothetical protein [K25201]
  CGB_A4330C: hypothetical protein [K25202]
  major karyopherin (CGB_G4430C): Crm1p [K14290]
  CGB_C3160C: importin-alpha export receptor [K18423]
  CGB_E3590W: tRNA binding protein [K14288]
  CGB_E3670W: RAN small monomeric GTPase [K07936]
  CGB_M1520C: translation elongation factor EF1-alpha [K03231]
  CGB_B9260C: hypothetical protein [K12882]
  CGB_D3040W: 20 kDa nuclear cap binding protein (ncbp) [K12883]
  nonsense-mediated mRNA decay protein 3 (CGB_K2400C): putative [K07562]
  CGB_C7420C: RNA binding protein [K12876]
  CGB_D3450C: hypothetical protein [K12877]
  CGB_C1160C: hypothetical protein [K13025; EC 5.6.2.7]
  CGB_D8450W: hypothetical protein [K14324]
  CGB_C8600C: RNA binding protein [K14325]
  CGB_G2160W: hypothetical protein [K12881]
  CGB_C4410W: ATP-dependent RNA helicase of the SFI superfamily Nam7p [K14326; EC 5.6.2.5, 5.6.2.3]
  CGB_F4560W: hypothetical protein [K14327]
  CGB_G2380W: hypothetical protein [K14328]
  CGB_H4510W: hypothetical protein [K14284]
  CGB_C9100C: hypothetical protein [K14285]
  CGB_A8290W: ATP dependent RNA helicase [K12812; EC 5.6.2.7]
  CGB_B9640C: hypothetical protein [K13171]
  CGB_A6020W: hypothetical protein [K14294]
  CGB_G2020C: hypothetical protein [K12878]
  CGB_A1680C: nucleic acid binding protein [K12879]
  CGB_H4290W: hypothetical protein [K13174]

This pathway is Nucleocytoplasmic transport - Cryptococcus gattii.
KEGG pathway cgi03013
Class: Genetic Information Processing > Translation
